DNA damage response > homologous recombination repair (HR) > single-strand annealing (SSA) pathway > protein factor (RAD51D)
Aquilegia oxysepala, MapMan bin assignment (PLAZA 5.0)

Identifier: 14.3.8.2
Parent bin: DNA damage response > homologous recombination repair (HR) > single-strand annealing (SSA) pathway

Genes assigned to this bin (1):
- Aqoxy4G03051
